Cytoskeleton organisation > actin and tubulin folding > Prefoldin co-chaperone complex > component PFD5
Gossypium hirsutum, MapMan bin assignment (PLAZA 5.0)

Identifier: 20.3.2.5
Parent bin: Cytoskeleton organisation > actin and tubulin folding > Prefoldin co-chaperone complex

Genes assigned to this bin (4):
Gohir.D01G168833 Gohir.A01G178033 Gohir.D01G013600 Gohir.A01G012400
